Alpha-ribazole biosynthesis in Entomomonas moraniae

Class: Nucleoside biosynthesis. Proteins placed by automatic annotation (unreviewed entries).

Sub-pathway: alpha-ribazole from 5,6-dimethylbenzimidazole
Step 1 of 2: nicotinate-nucleotide--dimethylbenzimidazole phosphoribosyltransferase (EC 2.4.2.21). Genes: cobT (DM558_06495, A0A3Q9JIP0)
  5,6-dimethylbenzimidazole + nicotinate beta-D-ribonucleotide = alpha-ribazole 5'-phosphate + nicotinate + H(+) [RHEA:11196]
